Pathway: Non-homologous end-joining - Mumia sp. ZJ1417
KEGG pathway muz03450
Organism: Mumia sp. ZJ1417 (Prokaryotes > Bacteria > Actinomycetota > Mumia)
Projected from a reference pathway through KEGG orthologs, so not all of it need apply to this organism.
Class: Genetic Information Processing > Replication and repair

Genes:
* H4N58_20065: Ku protein [K10979]
* H4N58_07285: ATP-dependent DNA ligase [K01971; EC 6.5.1.1]
* H4N58_14685: ATP-dependent DNA ligase [K01971; EC 6.5.1.1]
